Organism: Gluconacetobacter diazotrophicus PA1 5. Proteins placed by automatic annotation (unreviewed entries).

Sub-pathway: 2-amino-4-hydroxy-6-hydroxymethyl-7,8-dihydropteridine diphosphate from 7,8-dihydroneopterin triphosphate
Step 3 of 4: dihydroneopterin aldolase (EC 4.1.2.25). Genes: GDI3464 (A9H473)
  7,8-dihydroneopterin = 6-hydroxymethyl-7,8-dihydropterin + glycolaldehyde [RHEA:10540]

Sub-pathway: 7,8-dihydrofolate from 2-amino-4-hydroxy-6-hydroxymethyl-7,8-dihydropteridine diphosphate and 4-aminobenzoate
Step 2 of 2: tetrahydrofolate synthase (EC 6.3.2.17). Genes: folC (GDI1252, A9HE79)
  (6S)-5,6,7,8-tetrahydrofolyl-(gamma-L-Glu)(n) + L-glutamate + ATP = (6S)-5,6,7,8-tetrahydrofolyl-(gamma-L-Glu)(n+1) + ADP + phosphate + H(+) [RHEA:10580]

Not placed at a step:
Other members. Genes: folK (GDI2158, A9HKY8)

Pathway: tetrahydrofolate biosynthesis (cofactor biosynthesis) in Gluconacetobacter diazotrophicus PA1 5.
